Nutrient uptake > nitrogen assimilation > nitrate assimilation
Capsicum annuum, MapMan bin assignment (PLAZA 5.0)

Identifier: 25.1.3
Parent bin: Nutrient uptake > nitrogen assimilation
Child terms with annotated genes: Nutrient uptake > nitrogen assimilation > nitrate assimilation > nitrate reductase (1); Nutrient uptake > nitrogen assimilation > nitrate assimilation > nitrite reductase (3)

Nutrient uptake > nitrogen assimilation > nitrate assimilation > nitrate reductase (1):
CAN.G935.7

Nutrient uptake > nitrogen assimilation > nitrate assimilation > nitrite reductase (3):
CAN.G1041.10, CAN.G663.4, CAN.G149.20
